MIRBASE_MIR8709
Gossypium raimondii, PlantGSEA

Predicted targets of miR8709

Genes (53):
- Gorai.001G009000
- Gorai.001G059700
- Gorai.001G184400
- Gorai.002G002800
- Gorai.002G013200
- Gorai.002G021200
- Gorai.002G175100
- Gorai.002G210000
- Gorai.002G250300
- Gorai.003G015500
- Gorai.004G033200
- Gorai.004G047900
- Gorai.004G048700
- Gorai.004G057300
- Gorai.004G215900
- Gorai.004G264000
- Gorai.004G268600
- Gorai.005G076200
- Gorai.005G103800
- Gorai.005G147400
- Gorai.005G183400
- Gorai.005G220600
- Gorai.006G046900
- Gorai.006G053400
- Gorai.006G060900
- Gorai.006G089400
- Gorai.006G236000
- Gorai.007G103300
- Gorai.007G220500
- Gorai.007G292100
- Gorai.007G295700
- Gorai.008G175500
- Gorai.008G238100
- Gorai.009G097900
- Gorai.009G228400
- Gorai.009G373900
- Gorai.009G419000
- Gorai.010G059800
- Gorai.010G214000
- Gorai.011G073300
- Gorai.011G191500
- Gorai.011G290600
- Gorai.012G023100
- Gorai.012G067400
- Gorai.012G126600
- Gorai.012G147300
- Gorai.012G156400
- Gorai.012G163600
- Gorai.012G180700
- Gorai.013G042200
- Gorai.013G073600
- Gorai.013G163900
- Gorai.013G200800
